Butanoate metabolism in Tetrapisispora phaffii
Subsystem of ecModel_batch_improved (Yeast-Species-GEMs, ec_Tetrapisispora_phaffii_GEM), a genome-scale metabolic model of Tetrapisispora phaffii. It holds 15 reactions and 6 genes.

- 2-oxoglutarate + gamma-aminobutyrate → L-glutamate + succinic semialdehyde in the cytoplasm. 4-aminobutyrate transaminase (EC 2.6.1.19), encoded by G8BZE1_TETPH.
- 2-oxobutanoate + H+ + pyruvate → pmet_r_0016 in the mitochondrion. 2-aceto-2-hydroxybutanoate synthase (arm), encoded by (G8C1L5_TETPH and G8BW51_TETPH) or (G8C1L5_TETPH and G8BW51_TETPH) or G8BW51_TETPH or G8BW51_TETPH.
- pmet_r_0016 [mitochondrion] + 1.7253e-05 prot_G8BW51 [cytoplasm] + 1.7253e-05 prot_G8C1L5 [cytoplasm] → (S)-2-acetyl-2-hydroxybutanoate [mitochondrion] + carbon dioxide [mitochondrion]. 2-aceto-2-hydroxybutanoate synthase (No1), encoded by G8C1L5_TETPH and G8BW51_TETPH.
- pmet_r_0016 [mitochondrion] + 1.7253e-05 prot_G8BW51 [cytoplasm] → (S)-2-acetyl-2-hydroxybutanoate [mitochondrion] + carbon dioxide [mitochondrion]. 2-aceto-2-hydroxybutanoate synthase (No2), encoded by G8C1L5_TETPH and G8BW51_TETPH.
- H+ + 2 pyruvate → pmet_r_0097 in the mitochondrion. acetolactate synthase (arm), encoded by (G8C1L5_TETPH and G8BW51_TETPH) or (G8C1L5_TETPH and G8BW51_TETPH) or G8BW51_TETPH or G8BW51_TETPH.
- 3.4507e-05 prot_G8BW51 [cytoplasm] + 3.4507e-05 prot_G8C1L5 [cytoplasm] + pmet_r_0097 [mitochondrion] → 2-acetyllactic acid [mitochondrion] + carbon dioxide [mitochondrion]. acetolactate synthase (No1), encoded by G8C1L5_TETPH and G8BW51_TETPH.
- 3.4507e-05 prot_G8BW51 [cytoplasm] + pmet_r_0097 [mitochondrion] → 2-acetyllactic acid [mitochondrion] + carbon dioxide [mitochondrion]. acetolactate synthase (No2), encoded by G8C1L5_TETPH and G8BW51_TETPH.
- (R,R)-2,3-butanediol + NAD → (R)-acetoin + H+ + NADH in the cytoplasm. (R,R)-butanediol dehydrogenase (EC 1.1.1.4), encoded by G8BWR2_TETPH.
- (R)-acetoin + H+ + NADH → (R,R)-2,3-butanediol + NAD in the cytoplasm. (R,R)-butanediol dehydrogenase (reversible) (EC 1.1.1.4), encoded by G8BWR2_TETPH.
- 2 acetyl-CoA → acetoacetyl-CoA + coenzyme A in the cytoplasm. acetyl-CoA C-acetyltransferase (EC 2.3.1.9), encoded by G8BRG0_TETPH.
- acetoacetyl-CoA + coenzyme A → 2 acetyl-CoA in the cytoplasm. acetyl-CoA C-acetyltransferase (reversible) (EC 2.3.1.9), encoded by G8BRG0_TETPH.
- acetoacetyl-CoA + acetyl-CoA + H2O + 0.0041646 prot_G8BQX2 → 3-hydroxy-3-methylglutaryl-CoA + coenzyme A + H+ in the cytoplasm. hydroxymethylglutaryl CoA synthase (No1), encoded by G8BQX2_TETPH.
- 2 acetyl-CoA → acetoacetyl-CoA + coenzyme A in the mitochondrion. acetyl-CoA C-acetyltransferase (EC 2.3.1.9), encoded by G8BRG0_TETPH.
- acetoacetyl-CoA + coenzyme A → 2 acetyl-CoA in the mitochondrion. acetyl-CoA C-acetyltransferase (reversible) (EC 2.3.1.9), encoded by G8BRG0_TETPH.
- acetoacetyl-CoA [mitochondrion] + acetyl-CoA [mitochondrion] + H2O [mitochondrion] + 0.0041646 prot_G8BQX2 [cytoplasm] → 3-hydroxy-3-methylglutaryl-CoA [mitochondrion] + coenzyme A [mitochondrion] + H+ [mitochondrion]. hydroxymethylglutaryl CoA synthase (No1), encoded by G8BQX2_TETPH.

Genes: G8BWR2_TETPH, G8BZE1_TETPH, G8BRG0_TETPH, G8C1L5_TETPH, G8BW51_TETPH, G8BQX2_TETPH